One subsystem of EMBL GEMs Asanoa ishikariensis DSM 44718, a genome-scale metabolic model of Asanoa ishikariensis DSM 44718: 13 reactions and 4 genes.
The model file names no subsystems; reactions are grouped by the subsystem or pathway that their identifiers have in BiGG, VMH, KEGG or MetaCyc, so a group may be only a fragment of its pathway.

- 3 H+ + (S)-Methylmalonyl-CoA + 2 NADPH + Arachidic acid -> CO2 + CoA + H2O + 2 NADP+ + Methyl behenic acid in the cytosol. FASm220, encoded by WP_090800551.1.
- 3 H+ + (S)-Methylmalonyl-CoA + 2 NADPH + Methyl behenic acid -> CO2 + CoA + H2O + 2 NADP+ + Dimethyl lignoceric acid in the cytosol. FASm240, encoded by WP_090800551.1.
- 3 H+ + (S)-Methylmalonyl-CoA + 2 NADPH + Dimethyl lignoceric acid -> CO2 + CoA + H2O + 2 NADP+ + Tri-methyl hexacosanoate in the cytosol. FASm260, encoded by WP_090800551.1.
- 3 H+ + (S)-Methylmalonyl-CoA + 2 NADPH + Tri-methyl hexacosanoate -> CO2 + CoA + H2O + 2 NADP+ + Tetra-methyl octacosanoate in the cytosol. FASm280, encoded by WP_090800551.1.
- 2 H+ + 2 Tetra-methyl octacosanoate + Phthiocerol A -> 2 H2O + Phthiocerol dimycocerosate A (Mtb) in the cytosol. PDIMAS, encoded by WP_090798731.1.
- 5 L Glutamyl L alanine -> L-Alanine + 5-Oxoproline in the cytosol. GGLUCT2, no gene assigned.
- Acyl carrier protein + Arachidyl coenzyme A <-> CoA + Eicosanoyl-ACP (n-C20:0) in the cytosol. ARACHTA, no gene assigned.
- 14 H+ + 2 Malonyl-CoA + 2 (S)-Methylmalonyl-CoA + 10 NADPH + Eicosanoyl-ACP (n-C20:0) -> 2 CO2 + 4 CoA + 5 H2O + 10 NADP+ + Phthiocerol precursor bound ACP in the cytosol. PREPTHS, encoded by WP_090798779.1 and WP_090800551.1 and WP_090801413.1.
- H2O + Phthiocerol precursor bound ACP -> Acyl carrier protein + H+ + Phthiocerol precursor in the cytosol. PREPHACPH, no gene assigned.
- Acyl carrier protein + Phthiocerol precursor bound coenzyme A <-> CoA + Phthiocerol precursor bound ACP in the cytosol. PREPTTA, no gene assigned.
- ATP + CoA + Phthiocerol precursor -> AMP + Diphosphate + Phthiocerol precursor bound coenzyme A in the cytosol. FACOALPREPH, encoded by WP_090798731.1.
- H+ + Phthiocerol precursor -> CO2 + Phthiodolone in the cytosol. PHTHDLS, no gene assigned.
- S-Adenosyl-L-methionine + NADPH + Phthiodolone -> S-Adenosyl-L-homocysteine + NADP+ + Phthiocerol A in the cytosol. PHTHS, no gene assigned.

Subsystem: Membrane Metabolism